Hydrolases: acting on carbon-nitrogen bonds, other than peptide bonds (EC 3.5) in the metabolic network bigg_iML1515 of Escherichia coli (strain K12)

- Glutaminase (GLUNpp): L-glutamine + H2O => NH4(+) + L-glutamate [periplasmic space]. Genes: ansB. EC 3.5.1.2, 6.3.4.2, 6.3.5.5, 4.3.3.6
- Glutaminase (GLUN): L-glutamine + H2O => NH4(+) + L-glutamate [cytoplasm]. Genes: glsA or glsB. EC 3.5.1.2
- Gamma-glutamyl-gamma-aminobutyric acid hydrolase (GGGABAH): 4-(gamma-L-glutamylamino)butanoate + H2O => 4-aminobutanoate + L-glutamate [cytoplasm]. Genes: puuD. EC 3.5.1.94
- Nicotinamide-nucleotide amidase (NMNDA): beta-nicotinamide D-ribonucleotide + H2O => nicotinate beta-D-ribonucleotide + NH4(+) [cytoplasm]. Genes: pncC. EC 3.5.1.42
- Nicotinamidase (NNAM): nicotinamide + H2O => nicotinate + NH4(+) [cytoplasm]. Genes: pncA. EC 3.5.1.19
- Succinylarginine dihydrolase (SADH): N(2)-succinyl-L-arginine + 2 H(+) + 2 H2O => N(2)-succinyl-L-ornithine + CO2 + 2 NH4(+) [cytoplasm]. Genes: astB. EC 3.5.3.23
- Succinyl-diaminopimelate desuccinylase (SDPDS): N-succinyl-(2S,6S)-2,6-diaminopimelate + H2O => succinate + (2S,6S)-2,6-diaminopimelate [cytoplasm]. Genes: dapE. EC 3.5.1.18
- Succinylglutamate desuccinylase (SGDS): N-succinyl-L-glutamate + H2O => succinate + L-glutamate [cytoplasm]. Genes: astE. EC 3.5.1.96
- Ureidoglycolate hydrolase (UGLYCH): 2 H(+) + (S)-ureidoglycolate + H2O => CO2 + glyoxylate + 2 NH4(+) [cytoplasm]. Genes: allA. EC 3.5.1.116
- Guanine deaminase (GUAD): H(+) + guanine + H2O => xanthine + NH4(+) [cytoplasm]. Genes: guaD. EC 3.5.4.3
- Phosphoribosyl-AMP cyclohydrolase (PRAMPC): 1-(5-Phosphoribosyl)-AMP + H2O => 1-(5-phospho-beta-D-ribosyl)-5-[(5-phospho-beta-D-ribosylamino)methylideneamino]imidazole-4-carboxamide + 3 H(+) [cytoplasm]. Genes: hisI. EC 3.5.4.19
- Peroxyureidoacrylate hydrolase (URACPAH): (Z)-3-ureidoacrylate peracid + H2O => H(+) + (Z)-3-aminoperacrylic acid + carbamate [cytoplasm]. Genes: rutB. EC 3.5.1.110
- Adenine deaminase (ADD): adenine + H(+) + H2O => NH4(+) + hypoxanthine [cytoplasm]. Genes: adeD. EC 3.5.4.2
- DCTP deaminase (DCTPD): H(+) + dCTP + H2O => dUTP + NH4(+) [cytoplasm]. Genes: dcd. EC 3.5.4.13
- IMP cyclohydrolase (IMPC): IMP + H2O <=> 5-formamido-1-(5-phospho-D-ribosyl)imidazole-4-carboxamide [cytoplasm]. Genes: purH. EC 3.5.4.10, 2.1.2.3
- Methenyltetrahydrofolate cyclohydrolase (MTHFC): (6R)-10-formyltetrahydrofolate + H(+) <=> (6R)-5,10-methenyltetrahydrofolate + H2O [cytoplasm]. Genes: folD. EC 3.5.4.9
- Adenosine deaminase (ADA): adenosine + H(+) + H2O => inosine + NH4(+) [cytoplasm]. Genes: add. EC 3.5.4.4
- ATP amine hydrolysis (spontaneous) (ATPHs): ATP + H(+) + H2O => ITP + NH4(+) [cytoplasm]. Genes: s0001. EC 3.5.4.17, 3.5.4.18
- Formyltetrahydrofolate deformylase (FTHFD): (6R)-10-formyltetrahydrofolate + H2O => (6S)-5,6,7,8-tetrahydrofolate + H(+) + formate [cytoplasm]. Genes: purU. EC 3.5.1.10
- Glucosamine-6-phosphate deaminase (G6PDA): alpha-D-glucosamine 6-phosphate + H2O => beta-D-fructose 6-phosphate + NH4(+) [cytoplasm]. Genes: nagB. EC 3.5.99.6
- Glutathionylspermidine amidase (GSPMDA): glutathionylspermidine + H2O => spermidine + glutathione [cytoplasm]. Genes: gss. EC 3.5.1.78
- Cytosine deaminase (CSND): H(+) + cytosine + H2O => uracil + NH4(+) [cytoplasm]. Genes: codA. EC 3.5.4.1
- GTP cyclohydrolase II (25drapp) (GTPCII2): GTP + 3 H2O => 2,5-diamino-6-hydroxy-4-(5-phosphoribosylamino)-pyrimidine + diphosphate + 2 H(+) + formate [cytoplasm]. Genes: ribA. EC 3.5.4.25
- Diaminohydroxyphosphoribosylaminopryrimidine deaminase (25drapp) (DHPPDA2): 2,5-diamino-6-hydroxy-4-(5-phosphoribosylamino)-pyrimidine + H(+) + H2O => 5-amino-6-(5-phospho-D-ribosylamino)uracil + NH4(+) [cytoplasm]. Genes: ribD. EC 3.5.4.26
- GTP cyclohydrolase I (GTPCI): GTP + H2O => 7,8-dihydroneopterin 3'-triphosphate + H(+) + formate [cytoplasm]. Genes: folE. EC 3.5.4.16
- N-acetylglucosamine-6-phosphate deacetylase (AGDC): N-acetyl-beta-D-glucosamine 6-phosphate + H2O => alpha-D-glucosamine 6-phosphate + acetate [cytoplasm]. Genes: nagA. EC 3.5.1.25
- Cytidine deaminase (CYTD): cytidine + H(+) + H2O => uridine + NH4(+) [cytoplasm]. Genes: cdd. EC 3.5.4.5
- UDP-3-O-acetylglucosamine deacetylase (UHGADA): UDP-3-O-(3-hydroxytetradecanoyl)-N-acetylglucosamine + H2O => UDP-3-O-[(3R)-3-hydroxytetradecanoyl]-alpha-D-glucosamine + acetate [cytoplasm]. Genes: lpxC. EC 3.5.1.108
- L-asparaginase (ASNNpp): L-asparagine + H2O => L-aspartate + NH4(+) [periplasmic space]. Genes: ansB. EC 3.5.1.1
- L-asparaginase (ASNN): L-asparagine + H2O => L-aspartate + NH4(+) [cytoplasm]. Genes: ansA or iaaA. EC 3.5.1.1, 3.4.19.5
- 3-aminoacrylate hydrolase (3AMACHYD): (Z)-3-aminoacrylate + H(+) + H2O => 3-oxopropanoate + NH4(+) [cytoplasm]. Genes: rutD. EC 3.5.1.-
- Acetylornithine deacetylase (ACODA): N(2)-acetyl-L-ornithine + H2O => acetate + L-ornithine [cytoplasm]. Genes: argE. EC 3.5.1.16
- Agmatinase (AGMT): agmatine + H2O => urea + putrescine [cytoplasm]. Genes: speB. EC 3.5.3.11
- Allantoinase (ALLTN): allantoin + H2O => H(+) + allantoate [cytoplasm]. Genes: allB. EC 3.5.2.5
- Carbamate deaminase (CBMD): 2 H(+) + carbamate => CO2 + NH4(+) [cytoplasm]. Genes: s0001. EC 3.5.1.110, 4.2.1.104
- Deoxyadenosine deaminase (DADA): H(+) + 2'-deoxyadenosine + H2O => NH4(+) + 2'-deoxyinosine [cytoplasm]. Genes: add. EC 3.5.4.4
- Deoxycytidine deaminase (DCYTD): H(+) + 2'-deoxycytidine + H2O => 2'-deoxyuridine + NH4(+) [cytoplasm]. Genes: cdd. EC 3.5.4.5
- Dihydroorotase (DHORTS): (S)-dihydroorotate + H2O <=> N-carbamoyl-L-aspartate + H(+) [cytoplasm]. Genes: pyrC. EC 3.5.2.3
